Organism: Oreotrochilus melanogaster. Proteins placed by automatic annotation (unreviewed entries).

Member: phosphatidylinositol N-acetylglucosaminyltransferase (EC 2.4.1.198). Genes: Piga (OREMEL_R12260, A0A7L3MXQ3)
  a 1,2-diacyl-sn-glycero-3-phospho-(1D-myo-inositol) + UDP-N-acetyl-alpha-D-glucosamine = a 6-(N-acetyl-alpha-D-glucosaminyl)-1-(1,2-diacyl-sn-glycero-3-phospho)-1D-myo-inositol + UDP + H(+) [RHEA:14789]
Other members. Genes: Pigw (OREMEL_R10896, A0A7L3MXF4), Pigk (OREMEL_R10480, A0A7L3N0I5), Pigl (OREMEL_R12288, A0A7L3N151), Pigf (OREMEL_R01151, A0A7L3N6G3), Pign (OREMEL_R07734, A0A7L3N7R4), Pigp (OREMEL_R08316, A0A7L3N8F6), Pigs (OREMEL_R04018, A0A7L3NAS2), Pigm (OREMEL_R03053, A0A7L3NEN6), Pigx (OREMEL_R08717, A0A7L3NEZ8), Pigv (OREMEL_R09052, A0A7L3NFP7), Pigu (OREMEL_R10085, A0A7L3NLY9), Pigh (OREMEL_R03747, A0A7L3NM81)

Pathway: glycosylphosphatidylinositol-anchor biosynthesis (glycolipid biosynthesis) in Oreotrochilus melanogaster.
